MapMan bin: Protein modification > lipidation > glycophosphatidylinositol (GPI) anchor addition > GPI pre-assembly > phosphoethanolamine transferase-I (PIG-N)
Species: Miscanthus sinensis
Database: MapMan bin assignment (PLAZA 5.0)
Identifier: 18.3.4.1.6
Parent bin: Protein modification > lipidation > glycophosphatidylinositol (GPI) anchor addition > GPI pre-assembly

Genes assigned to this bin (2):
- Misin07G383700
- Misin08G179500
